Organism: Mus musculus (translated from human by orthology)

Regulation collected from pathway and interaction resources:
Mapk8 acts on [this gene product] [PhosphoSite; PMID 28011284]
Pim1 (Serine/threonine-protein kinase pim-1) acts on [this gene product] [HPRD, Lit-BM-17, PhosphoPoint, Wang; PMID 9809063]
Signalling regulators without a cited paper, each activates [this gene product]: Bmx [Wang]; Gm42878, Mapkapk5 [PhosphoNetworks, Wang]
Foxp3 (Forkhead box protein P3) regulates transcription of [this gene product] [HTRIdb; PMID 20554955]
Nfkb2 (Nuclear factor NF-kappa-B p100 subunit) induces transcription of [this gene product] [ReMap, TRRUST, DoRothEA confidence A; PMID 20363924]
Srebf1 (Sterol regulatory element-binding protein 1) represses transcription of [this gene product] [SIGNOR; PMID 29296233]
Srebf2 (Sterol regulatory element-binding protein 2) induces transcription of [this gene product] [SIGNOR; PMID 29296233]
Phosphorylation at Thr103 by Mapk8 [PhosphoSite]
Binding partners, no direction known: Crebbp [HPRD, NetPath, Wang; PMID 15695802]; Mtdh [HINT, IntAct; PMID 24981741, 25242325, 33961781, 34591612]; Myb [HPRD, Lit-BM-17, Wang; PMID 8756344, 9809063]; Piwil1 [DIP, IntAct; PMID 20937909]; Rbpj [BioGRID, HINT, HPRD, Lit-BM-17; PMID 9874765, 10644367, 7651391]; [this gene product] [HINT, NetPath; PMID 20937909, 25242325, 35121987, 15695802]

Target: Snd1
Identifier: Q78PY7
Protein name: Staphylococcal nuclease domain-containing protein 1